GDP-L-fucose biosynthesis via de novo pathway in Phocaeicola massiliensis B84634 = Timone 84634 = DSM 17679 = JCM 13223

Class: Nucleotide-sugar biosynthesis. Proteins placed by automatic annotation (unreviewed entries).

Sub-pathway: GDP-L-fucose from GDP-alpha-D-mannose
Step 2 of 2: GDP-L-fucose synthase (EC 1.1.1.271). Genes: fcl (HMPREF1534_00749, U6RPG4)
  GDP-beta-L-fucose + NADP(+) = GDP-4-dehydro-alpha-D-rhamnose + NADPH + H(+) [RHEA:18885]
